CDP-diacylglycerol biosynthesis in [Pantoea] beijingensis

Class: Phospholipid metabolism. Proteins placed by automatic annotation (unreviewed entries).

Sub-pathway: CDP-diacylglycerol from sn-glycerol 3-phosphate
Step 1 of 3: glycerol-3-phosphate 1-O-acyltransferase (EC 2.3.1.15). Genes: plsB (ED28_04755, A0A443IGD3)
  sn-glycerol 3-phosphate + an acyl-CoA = a 1-acyl-sn-glycero-3-phosphate + CoA [RHEA:15325]
Step 2 of 3: 1-acylglycerol-3-phosphate O-acyltransferase (EC 2.3.1.51). Genes: ED28_12945 (A0A443IB45)
  a 1-acyl-sn-glycero-3-phosphate + an acyl-CoA = a 1,2-diacyl-sn-glycero-3-phosphate + CoA [RHEA:19709]
Step 3 of 3: phosphatidate cytidylyltransferase (EC 2.7.7.41). Genes: cdsA (ED28_18355, A0A443I8R2)
  a 1,2-diacyl-sn-glycero-3-phosphate + CTP + H(+) = a CDP-1,2-diacyl-sn-glycerol + diphosphate [RHEA:16229]
